Organism: Citrus clementina
Source: MapMan bin assignment (PLAZA 5.0)

Subgroup 1 (52):
- Ciclev10006728m.g
- Ciclev10013781m.g
- LOC18031489
- LOC18032092
- LOC18033513
- LOC18035360
- LOC18035710
- LOC18037074
- LOC18037266
- LOC18037889
- LOC18037972
- LOC18038027
- LOC18038669
- LOC18038707
- LOC18039220
- LOC18040837
- LOC18040890
- LOC18043295
- LOC18043604
- LOC18043887
- LOC18043901
- LOC18044306
- LOC18045159
- LOC18045437
- LOC18045629
- LOC18045859
- LOC18046402
- LOC18046418
- LOC18046431
- LOC18046597
- LOC18048239
- LOC18048350
- LOC18049815
- LOC18049825
- LOC18049853
- LOC18050127
- LOC18050472
- LOC18051011
- LOC18051147
- LOC18051859
- LOC18052115
- LOC18052986
- LOC18053220
- LOC18053254
- LOC18053739
- LOC18053740
- LOC18054064
- LOC18054113
- LOC18054799
- LOC18055206
- LOC18055280
- LOC18055749

Subgroup 2 (4):
LOC18039025, LOC18053698, LOC18053431, LOC18042460

MapMan bin: RNA biosynthesis > transcriptional regulation > WRKY transcription factor activity
Identifier: 15.5.22
Parent bin: RNA biosynthesis > transcriptional regulation
Child terms with annotated genes: RNA biosynthesis > transcriptional regulation > WRKY transcription factor activity > transcription factor (WRKY) (52); RNA biosynthesis > transcriptional regulation > WRKY transcription factor activity > WRKY-regulatory transcriptional co-factor (VQ) (4)
